Pathway: Thiamine metabolism - Francisella halioticida
KEGG pathway fha00730
Organism: Francisella halioticida (Prokaryotes > Bacteria > other Gammaproteobacteria > Francisella)
Genes are placed on KEGG's reference pathway by orthology. The organism may not use every step.
Class: Metabolism > Metabolism of cofactors and vitamins

## Thiamine biosynthesis, plants, AIR (+ NAD+) => TMP/thiamine/TPP (module M00897, partly present)
(1) Glycine + NAD+ => ADP-5-ethyl-4-methylthiazole-2-carboxylate. Reaction R10685. No gene is listed for this step.
(2) ADP-5-ethyl-4-methylthiazole-2-carboxylate => 2-(2-Carboxy-4-methylthiazol-5-yl)ethyl phosphate. Reaction R10711. No gene is listed for this step.
(3) New starting compound: Aminoimidazole ribotide => 4-Amino-2-methyl-5-(phosphooxymethyl)pyrimidine. Aminoimidazole ribotide + S-Adenosyl-L-methionine <=> 4-Amino-2-methyl-5-(phosphooxymethyl)pyrimidine + 5'-Deoxyadenosine + L-Methionine + Formate + CO (R03472, EC 4.1.99.17). Catalysed by phosphomethylpyrimidine synthase: CDV26_03995.
(4) 4-Amino-2-methyl-5-(phosphooxymethyl)pyrimidine => 4-Amino-5-hydroxymethyl-2-methylpyrimidine diphosphate. ATP + 4-Amino-2-methyl-5-(phosphooxymethyl)pyrimidine <=> ADP + 4-Amino-5-hydroxymethyl-2-methylpyrimidine diphosphate (R04509, EC 2.7.4.7). Catalysed by hydroxymethylpyrimidine kinase / phosphomethylpyrimidine kinase / thiamine-phosphate diphosphorylase: thiD (CDV26_04015).
(5) 4-Amino-5-hydroxymethyl-2-methylpyrimidine diphosphate + 2-(2-Carboxy-4-methylthiazol-5-yl)ethyl phosphate => Thiamin monophosphate. 4-Amino-5-hydroxymethyl-2-methylpyrimidine diphosphate + 2-(2-Carboxy-4-methylthiazol-5-yl)ethyl phosphate <=> Thiamin monophosphate + Diphosphate + CO2 (R10712, EC 2.5.1.3). Catalysed by hydroxymethylpyrimidine kinase / phosphomethylpyrimidine kinase / thiamine-phosphate diphosphorylase: thiD.
(6) Thiamin monophosphate => Thiamine. Thiamin monophosphate + H2O <=> Thiamine + Orthophosphate (R02135, EC 3.1.3.100). Catalysed by ribosome biogenesis GTPase / thiamine phosphate phosphatase: rsgA (CDV26_04305).
(7) Thiamine => Thiamin diphosphate. ATP + Thiamine <=> AMP + Thiamin diphosphate (R00619, EC 2.7.6.2). Catalysed by thiamine pyrophosphokinase: CDV26_06105.

## Thiamine salvage pathway, HMP/HET => TMP (module M00899, partly present)
(1) 5-(2-Hydroxyethyl)-4-methylthiazole => 4-Methyl-5-(2-phosphooxyethyl)thiazole. Reaction R04448. No gene is listed for this step.
(2) New starting compound: 4-Amino-5-hydroxymethyl-2-methylpyrimidine => 4-Amino-2-methyl-5-(phosphooxymethyl)pyrimidine. ATP + 4-Amino-5-hydroxymethyl-2-methylpyrimidine <=> ADP + 4-Amino-2-methyl-5-(phosphooxymethyl)pyrimidine (R03471, EC 2.7.1.49). Catalysed by hydroxymethylpyrimidine kinase / phosphomethylpyrimidine kinase / thiamine-phosphate diphosphorylase: thiD.
(3) 4-Amino-2-methyl-5-(phosphooxymethyl)pyrimidine => 4-Amino-5-hydroxymethyl-2-methylpyrimidine diphosphate. Reaction R04509 (thiD), as in step 4 of module M00897.
(4) 4-Amino-5-hydroxymethyl-2-methylpyrimidine diphosphate + 4-Methyl-5-(2-phosphooxyethyl)thiazole => Thiamin monophosphate. 4-Amino-5-hydroxymethyl-2-methylpyrimidine diphosphate + 4-Methyl-5-(2-phosphooxyethyl)thiazole <=> Diphosphate + Thiamin monophosphate (R03223, EC 2.5.1.3). Catalysed by hydroxymethylpyrimidine kinase / phosphomethylpyrimidine kinase / thiamine-phosphate diphosphorylase: thiD.

## Further reactions
1-Deoxy-D-xylulose 5-phosphate + Iminoglycine + Thiocarboxy-[sulfur-carrier protein] => 2-[(2R,5Z)-2-Carboxy-4-methylthiazol-5(2H)-ylidene]ethyl phosphate. 1-Deoxy-D-xylulose 5-phosphate + Iminoglycine + Thiocarboxy-[sulfur-carrier protein] <=> 2-[(2R,5Z)-2-Carboxy-4-methylthiazol-5(2H)-ylidene]ethyl phosphate + Sulfur-carrier protein + 2 H2O (R10247, EC 2.8.1.10). Catalysed by thiazole synthase: CDV26_04010.
Glycine => Iminoglycine. Glycine + Oxygen <=> Iminoglycine + Hydrogen peroxide (R07463, EC 1.4.3.19). Catalysed by glycine oxidase: CDV26_04000.
Thiamin diphosphate => Thiamin monophosphate. Thiamin diphosphate + H2O <=> Thiamin monophosphate + Orthophosphate (R00615, EC 3.6.1.-). Catalysed by ribosome biogenesis GTPase / thiamine phosphate phosphatase: rsgA.
Thiamin diphosphate => Thiamin triphosphate. Thiamin diphosphate + ADP <=> Thiamin triphosphate + AMP (R11319, EC 2.7.4.3). Catalysed by adenylate kinase: CDV26_05005.
D-Glyceraldehyde 3-phosphate + Pyruvate => 1-Deoxy-D-xylulose 5-phosphate. Pyruvate + D-Glyceraldehyde 3-phosphate <=> 1-Deoxy-D-xylulose 5-phosphate + CO2 (R05636, EC 2.2.1.7). Catalysed by 1-deoxy-D-xylulose-5-phosphate synthase: CDV26_06010.
[Enzyme]-cysteine + L-Cysteine => [Enzyme]-S-sulfanylcysteine. [Enzyme]-cysteine + L-Cysteine <=> [Enzyme]-S-sulfanylcysteine + L-Alanine (R07460, EC 2.8.1.7). Catalysed by cysteine desulfurase: CDV26_03415, CDV26_08115.
